A KEGG organism pathway
Organism: Trichothermofontia sichuanensis (Prokaryotes > Bacteria > Cyanobacteriota > Trichothermofontia)
Projected from a reference pathway through KEGG orthologs, so not all of it need apply to this organism.

Reactions
2,5-Dichloro-carboxymethylenebut-2-en-4-olide => 2,5-Dichloro-4-oxohex-2-enedioate. 2,5-Dichloro-carboxymethylenebut-2-en-4-olide + H2O <=> 2,5-Dichloro-4-oxohex-2-enedioate (R06835, EC 3.1.1.45). Catalysed by carboxymethylenebutenolidase: OOK60_10445.
cis-2-Chloro-4-carboxymethylenebut-2-en-1,4-olide => 2-Chloromaleylacetate. cis-2-Chloro-4-carboxymethylenebut-2-en-1,4-olide + H2O <=> 2-Chloromaleylacetate (R05511, EC 3.1.1.45). Catalysed by carboxymethylenebutenolidase: OOK60_10445.
trans-4-Carboxymethylenebut-2-en-4-olide => 2-Maleylacetate. trans-4-Carboxymethylenebut-2-en-4-olide + H2O <=> 2-Maleylacetate (R06838, EC 3.1.1.45). Catalysed by carboxymethylenebutenolidase: OOK60_10445.
cis-4-Carboxymethylenebut-2-en-4-olide => 2-Maleylacetate. cis-4-Carboxymethylenebut-2-en-4-olide + H2O <=> 2-Maleylacetate (R03893, EC 3.1.1.45). Catalysed by carboxymethylenebutenolidase: OOK60_10445.
Protoanemonin => cis-Acetylacrylate. Protoanemonin + H2O <=> cis-Acetylacrylate (R05510, EC 3.1.1.45). Catalysed by carboxymethylenebutenolidase: OOK60_10445.
2,3,5-Trichlorodienelactone => 2,3,5-Trichloromaleylacetate. 2,3,5-Trichlorodienelactone + H2O <=> 2,3,5-Trichloromaleylacetate (R09136, EC 3.1.1.45). Catalysed by carboxymethylenebutenolidase: OOK60_10445.

The pathway described above: Chlorocyclohexane and chlorobenzene degradation - Trichothermofontia sichuanensis
KEGG pathway tsz00361
Class: Metabolism > Xenobiotics biodegradation and metabolism
